A KEGG organism pathway
Organism: Fundicoccus culcitae (Prokaryotes > Bacteria > Bacilli > Fundicoccus)
The steps and any description are KEGG's general ones. This genome's genes are matched to them by orthology.

## Reaction sequence 1 (genes listed for only part of it)
Step 1: Cob(II)yrinate a,c diamide => Adenosyl cobyrinate a,c diamide. 2 ATP + 2 Cob(II)yrinate a,c diamide + [Reduced NADPH---hemoprotein reductase] <=> 2 Triphosphate + 2 Adenosyl cobyrinate a,c diamide + [Oxidized NADPH---hemoprotein reductase] (R12184, EC 2.5.1.17). Catalysed by cob(I)alamin adenosyltransferase: NRE15_10470, NRE15_11465.
Step 2: Adenosyl cobyrinate a,c diamide => Adenosyl cobyrinate hexaamide. Adenosyl cobyrinate a,c diamide + 4 L-Glutamine + 4 ATP + 4 H2O <=> Adenosyl cobyrinate hexaamide + 4 L-Glutamate + 4 Orthophosphate + 4 ADP (R05225, EC 6.3.5.10). Catalysed by adenosylcobyric acid synthase: NRE15_10600.
Step 3: Adenosyl cobyrinate hexaamide => Adenosyl cobinamide. ATP + Adenosyl cobyrinate hexaamide + (R)-1-Aminopropan-2-ol <=> ADP + Orthophosphate + Adenosyl cobinamide (R07302, EC 6.3.1.10). Catalysed by adenosylcobinamide-phosphate synthase: cbiB (NRE15_10595).
Step 4: Adenosyl cobinamide => Adenosyl cobinamide phosphate. Adenosyl cobinamide + ATP <=> Adenosyl cobinamide phosphate + ADP (R05221, EC 2.7.1.156). Catalysed by adenosylcobinamide kinase / adenosylcobinamide-phosphate guanylyltransferase: cobU (NRE15_10610). Alternatively: Adenosyl cobinamide + GTP <=> Adenosyl cobinamide phosphate + GDP (R06558, EC 2.7.1.156). Catalysed by adenosylcobinamide kinase / adenosylcobinamide-phosphate guanylyltransferase: cobU.
* Alternative to steps 3-4: Adenosyl cobyrinate hexaamide => Adenosyl cobinamide phosphate. Adenosyl cobyrinate hexaamide + D-1-Aminopropan-2-ol O-phosphate + ATP <=> Adenosyl cobinamide phosphate + ADP + Orthophosphate (R06529, EC 6.3.1.10). Catalysed by adenosylcobinamide-phosphate synthase: cbiB.
Step 5: Adenosyl cobinamide phosphate => Adenosine-GDP-cobinamide. Adenosyl cobinamide phosphate + GTP <=> Adenosine-GDP-cobinamide + Diphosphate (R05222, EC 2.7.7.62). Catalysed by adenosylcobinamide kinase / adenosylcobinamide-phosphate guanylyltransferase: cobU.
Step 6: New starting compound: Dimethylbenzimidazole => N1-(5-Phospho-alpha-D-ribosyl)-5,6-dimethylbenzimidazole. Reaction R04148. No gene is listed for this step.
Step 7: N1-(5-Phospho-alpha-D-ribosyl)-5,6-dimethylbenzimidazole => alpha-Ribazole. N1-(5-Phospho-alpha-D-ribosyl)-5,6-dimethylbenzimidazole + H2O <=> alpha-Ribazole + Orthophosphate (R04594, EC 3.1.3.73). Catalysed by alpha-ribazole phosphatase: NRE15_10565.
Step 8: Adenosine-GDP-cobinamide + alpha-Ribazole => Cobamide coenzyme. Cobamide coenzyme + GMP <=> Adenosine-GDP-cobinamide + alpha-Ribazole (R05223, EC 2.7.8.26). Catalysed by adenosylcobinamide-GDP ribazoletransferase: NRE15_10615.

## Further reactions
* Cob(I)yrinate a,c diamide => Adenosyl cobyrinate a,c diamide. Cob(I)yrinate a,c diamide + ATP <=> Adenosyl cobyrinate a,c diamide + Triphosphate (R05220, EC 2.5.1.17). Catalysed by cob(I)alamin adenosyltransferase: NRE15_10470, NRE15_11465.
* Bilirubin beta-diglucuronide => D-Urobilinogen. Bilirubin beta-diglucuronide + 2 H2O + 3 Reduced acceptor <=> D-Urobilinogen + 2 D-Glucuronate + 3 Acceptor (R04979, EC 3.2.1.31). Catalysed by beta-glucuronidase: uidA (NRE15_12225).
* Cob(I)alamin => Cobamide coenzyme. ATP + Cob(I)alamin <=> Triphosphate + Cobamide coenzyme (R01492, EC 2.5.1.17). Catalysed by cob(I)alamin adenosyltransferase: NRE15_10470, NRE15_11465.
* L-Threonine => L-Threonine O-3-phosphate. L-Threonine + ATP <=> L-Threonine O-3-phosphate + ADP (R06531, EC 2.7.1.177). Catalysed by L-threonine kinase: NRE15_10590.
* L-Threonine O-3-phosphate => D-1-Aminopropan-2-ol O-phosphate. L-Threonine O-3-phosphate <=> D-1-Aminopropan-2-ol O-phosphate + CO2 (R06530, EC 4.1.1.81). Catalysed by threonine-phosphate decarboxylase: NRE15_10585.
* Cobinamide => Adenosyl cobinamide. ATP + Cobinamide <=> Triphosphate + Adenosyl cobinamide (R07268, EC 2.5.1.17). Catalysed by cob(I)alamin adenosyltransferase: NRE15_10470, NRE15_11465.

This pathway is Porphyrin metabolism - Fundicoccus culcitae.
KEGG pathway fct00860
Class: Metabolism > Metabolism of cofactors and vitamins
